Cysteine and methionine metabolism - Odoribacter splanchnicus
KEGG pathway osp00270
Organism: Odoribacter splanchnicus (Prokaryotes > Bacteria > Bacteroidota > Odoribacter)
The steps and any description are KEGG's general ones. This genome's genes are matched to them by orthology.
Class: Metabolism > Amino acid metabolism

[Methionine degradation (module M00035, partly present)]
(1) L-Methionine => S-Adenosyl-L-methionine. Orthophosphate + Diphosphate + S-Adenosyl-L-methionine <=> ATP + L-Methionine + H2O (R00177, EC 2.5.1.6). Catalysed by S-adenosylmethionine synthetase: Odosp_2207.
(2) S-Adenosyl-L-methionine => S-Adenosyl-L-homocysteine. S-Adenosyl-L-methionine + DNA cytosine <=> S-Adenosyl-L-homocysteine + 5-Methylcytosine in DNA (R04858, EC 2.1.1.37). Catalysed by DNA (cytosine-5)-methyltransferase 1: Odosp_1261.
(3) S-Adenosyl-L-homocysteine => L-Homocysteine. S-Adenosyl-L-homocysteine + H2O <=> Adenosine + L-Homocysteine (R00192, EC 3.13.2.1). Catalysed by adenosylhomocysteinase: Odosp_1429.
(4) L-Serine + L-Homocysteine => L-Cystathionine. Reaction R01290. No gene is listed for this step.

[Cysteine biosynthesis, methionine => cysteine (module M00609, partly present)]
(1) L-Methionine => S-Adenosyl-L-methionine. Reaction R00177 (Odosp_2207), as in step 1 of module M00035.
(2) S-Adenosyl-L-methionine => S-Adenosyl-L-homocysteine. Reaction R10404. No gene is listed for this step.
(3) S-Adenosyl-L-homocysteine => S-Ribosyl-L-homocysteine. S-Adenosyl-L-homocysteine + H2O <=> S-Ribosyl-L-homocysteine + Adenine (R00194, EC 3.2.2.9). Catalysed by adenosylhomocysteine nucleosidase: Odosp_0144.
(4) S-Ribosyl-L-homocysteine => L-Homocysteine. S-Ribosyl-L-homocysteine <=> (S)-4,5-Dihydroxypentane-2,3-dione + L-Homocysteine (R01291, EC 4.4.1.21). Catalysed by S-ribosylhomocysteine lyase: Odosp_0145.
(5) L-Homocysteine => L-Cystathionine. Reaction R10305. No gene is listed for this step.
(6) L-Cystathionine <=> L-Cysteine. Reaction R01001. No gene is listed for this step.

[Further reactions]
  5'-Methylthioadenosine => 5-Methylthio-D-ribose. 5'-Methylthioadenosine + H2O <=> Adenine + 5-Methylthio-D-ribose (R01401, EC 3.2.2.9). Catalysed by adenosylhomocysteine nucleosidase: Odosp_0144.
  5'-Methylthioadenosine => S-Methyl-5-thio-D-ribose 1-phosphate. 5'-Methylthioadenosine + Orthophosphate <=> Adenine + S-Methyl-5-thio-D-ribose 1-phosphate (R01402, EC 2.4.2.28). Catalysed by purine-nucleoside/S-methyl-5'-thioadenosine phosphorylase / adenosine deaminase: Odosp_3098.
  S-Methyl-5-thio-D-ribose 1-phosphate <=> S-Methyl-5-thio-D-ribulose 1-phosphate (R04420, EC 5.3.1.23). Catalysed by methylthioribose-1-phosphate isomerase: Odosp_2209.
  L-Aspartate => 4-Phospho-L-aspartate. ATP + L-Aspartate <=> ADP + 4-Phospho-L-aspartate (R00480, EC 2.7.2.4). Catalysed by aspartate kinase: Odosp_2480, Odosp_3521.
  4-Phospho-L-aspartate => L-Aspartate 4-semialdehyde. L-Aspartate 4-semialdehyde + Orthophosphate + NADP+ <=> 4-Phospho-L-aspartate + NADPH + H+ (R02291, EC 1.2.1.11). Catalysed by aspartate-semialdehyde dehydrogenase: Odosp_2866.
  L-Cystathionine => L-Homocysteine. L-Cystathionine + H2O <=> L-Homocysteine + Ammonia + Pyruvate (R01286, EC 4.4.1.13). Catalysed by cysteine-S-conjugate beta-lyase: Odosp_1390.
  L-Homocysteine => L-Methionine. 5-Methyltetrahydrofolate + L-Homocysteine <=> Tetrahydrofolate + L-Methionine (R00946, EC 2.1.1.13). Catalysed by 5-methyltetrahydrofolate--homocysteine methyltransferase: Odosp_3416.
  5'-Methylthioadenosine => 5'-S-Methyl-5'-thioinosine. 5'-Methylthioadenosine + H2O <=> 5'-S-Methyl-5'-thioinosine + Ammonia (R09660, EC 3.5.4.31). Catalysed by 5-methylthioadenosine/S-adenosylhomocysteine deaminase: Odosp_2564.
  L-Aspartate 4-semialdehyde => L-Homocysteine. Hydrogen sulfide + L-Aspartate 4-semialdehyde + 2 Reduced ferredoxin + 2 H+ <=> L-Homocysteine + H2O + 2 Oxidized ferredoxin (R12505, EC 2.8.1.16). Catalysed by L-aspartate semialdehyde sulfurtransferase: Odosp_3419; L-aspartate semialdehyde sulfurtransferase ferredoxin: Odosp_3418.
  S-Inosyl-L-homocysteine => S-Adenosyl-L-homocysteine. S-Adenosyl-L-homocysteine + H2O <=> S-Inosyl-L-homocysteine + Ammonia (R00193, EC 3.5.4.28). Catalysed by 5-methylthioadenosine/S-adenosylhomocysteine deaminase: Odosp_2564.
  2-Oxobutanoate <=> (S)-2-Aminobutanoate. (S)-2-Aminobutanoate + 2-Oxoglutarate <=> 2-Oxobutanoate + L-Glutamate (R10991, EC 2.6.1.42). Catalysed by branched-chain amino acid aminotransferase: Odosp_0693, Odosp_2247.
  L-Cysteine <=> Pyruvate. L-Cysteine + H2O <=> Hydrogen sulfide + Pyruvate + Ammonia (R00782, EC 4.4.1.13). Catalysed by cysteine-S-conjugate beta-lyase: Odosp_1390.
  3-Sulfino-L-alanine => 3-Sulfinylpyruvate. 3-Sulfino-L-alanine + 2-Oxoglutarate <=> 3-Sulfinylpyruvate + L-Glutamate (R02619, EC 2.6.1.1). Catalysed by aspartate aminotransferase: Odosp_2707, Odosp_3285.
  L-Cysteine <=> Mercaptopyruvate. L-Cysteine + 2-Oxoglutarate <=> Mercaptopyruvate + Glutamate (R00896, EC 2.6.1.1). Catalysed by aspartate aminotransferase: Odosp_2707, Odosp_3285.
  L-Cysteate <=> 3-Sulfopyruvate. L-Cysteate + 2-Oxoglutarate <=> 3-Sulfopyruvate + L-Glutamate (R02433, EC 2.6.1.1). Catalysed by aspartate aminotransferase: Odosp_2707, Odosp_3285.
  L-Cystine => Thiocysteine. L-Cystine + H2O <=> Pyruvate + Ammonia + Thiocysteine (R02408, EC 4.4.1.13). Catalysed by cysteine-S-conjugate beta-lyase: Odosp_1390.
  L-Serine => Dehydroalanine. L-Serine <=> Dehydroalanine + H2O (R00590, EC 4.3.1.17). Catalysed by L-serine dehydratase: Odosp_0658.
  O-Phospho-L-serine <=> 3-Phosphonooxypyruvate. O-Phospho-L-serine + 2-Oxoglutarate <=> 3-Phosphonooxypyruvate + L-Glutamate (R04173, EC 2.6.1.52). Catalysed by phosphoserine aminotransferase: Odosp_1790.
  3-Phosphonooxypyruvate <=> 3-Phospho-D-glycerate. 3-Phospho-D-glycerate + NAD+ <=> 3-Phosphonooxypyruvate + NADH + H+ (R01513, EC 1.1.1.95). Catalysed by D-3-phosphoglycerate dehydrogenase / 2-oxoglutarate reductase: Odosp_1789.
  L-Methionine S-oxide => L-Methionine. L-Methionine + Thioredoxin disulfide + H2O <=> L-Methionine S-oxide + Thioredoxin (R02025, EC 1.8.4.14). Catalysed by L-methionine (R)-S-oxide reductase: Odosp_0606.
  (2R)-3-Sulfolactate <=> 3-Sulfopyruvate. (2R)-3-Sulfolactate + NAD+ <=> 3-Sulfopyruvate + NADH + H+ (R07136, EC 1.1.1.37). Catalysed by malate dehydrogenase: Odosp_3284.
